DNA replication in Maribacter aquivivus

Class: Genetic information processing. Proteins placed by automatic annotation (unreviewed entries).

Member: ribonucleoside-diphosphate reductase (EC 1.17.4.1). Genes: SAMN04488007_1759 (A0A1M6MUP4)
  a 2'-deoxyribonucleoside 5'-diphosphate + [thioredoxin]-disulfide + H2O = a ribonucleoside 5'-diphosphate + [thioredoxin]-dithiol [RHEA:23252]
Other members. Genes: SAMN04488007_2996 (A0A1M6S8L1)
